L-tryptophan biosynthesis in Maribacter algicola

Class: Amino-acid biosynthesis. Proteins placed by automatic annotation (unreviewed entries).

Sub-pathway: L-tryptophan from chorismate
Step 2 of 5: anthranilate phosphoribosyltransferase (EC 2.4.2.18). Genes: trpD (DZC72_15255, A0A426RFP5)
  N-(5-phospho-beta-D-ribosyl)anthranilate + diphosphate = 5-phospho-alpha-D-ribose 1-diphosphate + anthranilate [RHEA:11768]
Step 3 of 5: phosphoribosylanthranilate isomerase (EC 5.3.1.24). Genes: trpF (DZC72_15265, A0A3R8Q159)
  N-(5-phospho-beta-D-ribosyl)anthranilate = 1-(2-carboxyphenylamino)-1-deoxy-D-ribulose 5-phosphate [RHEA:21540]
Step 4 of 5: indole-3-glycerol-phosphate synthase (EC 4.1.1.48). Genes: trpC (DZC72_15260, A0A3R8WD12)
  1-(2-carboxyphenylamino)-1-deoxy-D-ribulose 5-phosphate + H(+) = (1S,2R)-1-C-(indol-3-yl)glycerol 3-phosphate + CO2 + H2O [RHEA:23476]
Step 5 of 5: tryptophan synthase (EC 4.2.1.20). Genes: trpB (DZC72_15270, A0A3R8PWU2), trpA (DZC72_15275, A0A3R8RXN0)
  (1S,2R)-1-C-(indol-3-yl)glycerol 3-phosphate + L-serine = D-glyceraldehyde 3-phosphate + L-tryptophan + H2O [RHEA:10532]
